Caffeine metabolism in Oryzias latipes
Subsystem of Path2Models BMID000000140257, a genome-scale metabolic model of Oryzias latipes. It holds 7 reactions and 4 genes.
The model assigns no subsystems; reactions are grouped by the KEGG pathway of their KEGG reaction, so a group may be only a fragment of its pathway. Arrows are two-way because the pipeline did not curate directions.

- hydrogen peroxide + 1-methyluric acid ⇌ 1-methyl-7H-xanthine + H2O + dioxygen in the intracellular. 1-methylxanthine:oxygen oxidoreductase (EC 1.17.3.2), encoded by xdh.
- 2 H2O + 1,3,7-trimethyluric acid + dioxygen ⇌ CO(2) + hydrogen peroxide + 3,6,8-Trimethylallantoin in the intracellular. R07981 (EC 1.7.3.3), encoded by uox.
- H2O + dioxygen + theobromine ⇌ hydrogen peroxide + 3,7-dimethyluric acid in the intracellular. 3,7-dimethylxanthine:oxygen oxidoreductase (EC 1.17.3.2), encoded by xdh.
- H2O + dioxygen + 7-methylxanthine ⇌ hydrogen peroxide + 7-methylurate in the intracellular. 7-methylxanthine:oxygen oxidoreductase (EC 1.17.3.2), encoded by xdh.
- H2O + dioxygen + 1,7-dimethylxanthine ⇌ hydrogen peroxide + 1,7-dimethyluric acid in the intracellular. 1,7-dimethylxanthine:oxygen oxidoreductase (EC 1.17.3.2), encoded by xdh.
- 1,7-dimethylxanthine ⇌ 1,7-dimethyluric acid in the intracellular. R07945 (EC 1.14.14.1), encoded by xdh.
- 1,7-dimethylxanthine ⇌ 5-acetamido-6-formamido-3-methyluracil in the intracellular. R07940 (EC 2.3.1.5), encoded by LOC101157683 or LOC101165718.

Genes: xdh, uox, LOC101157683, LOC101165718